Organism: Arabidopsis thaliana
Source: MapMan bin assignment (MapMan store resource 532)

Genes assigned to this bin (9):
MSRB9 MSRB2 MSRB4 MSRB6 MSRB7 MSRB3 MSRB1 MSRB8 MSRB5

MapMan bin: Redox homeostasis > thiol-based redox regulation > methionine sulfoxide reductase activities > methionine R-enantiomer sulfoxide reductase (MsrB)
Identifier: 10.4.4.2
Parent bin: Redox homeostasis > thiol-based redox regulation > methionine sulfoxide reductase activities
